Organism: Anthoceros agrestis
Source: MapMan bin assignment (PLAZA 5.0)

Genes assigned to this bin (1):
- AagrBONN_evm.TU.Sc2ySwM_117.1596

MapMan bin: DNA damage response > DNA damage sensing and signalling > DNA double-strand break response kinase (ATM)
Identifier: 14.1.1
Parent bin: DNA damage response > DNA damage sensing and signalling
